Organism: Cylindrospermopsis raciborskii N8, genome GCF_018139025.1 (Cyanobacteriota); 1 of 1 orthologous groups of one pathway present.

- Eda, 2-keto-3-deoxy-6-phosphogluconate aldolase (COG0800; EC 4.1.2.14): J9B92_RS12600 (WP_057177141.1, 212 aa)
  2-dehydro-3-deoxy-6-phospho-D-gluconate = D-glyceraldehyde 3-phosphate + pyruvate

Pathway or system: Entner-Doudoroff pathway.
